Organism: Mixta intestinalis. Proteins placed by automatic annotation (unreviewed entries).

Sub-pathway: IMP from hypoxanthine
Step 1 of 1: hypoxanthine phosphoribosyltransferase (EC 2.4.2.8). Genes: hpt (C7M51_00091, A0A6P1PVI2)
  GMP + diphosphate = guanine + 5-phospho-alpha-D-ribose 1-diphosphate [RHEA:25424]
  IMP + diphosphate = hypoxanthine + 5-phospho-alpha-D-ribose 1-diphosphate [RHEA:17973]

Sub-pathway: IMP from inosine
Step 1 of 1: inosine kinase (EC 2.7.1.73). Genes: gsk (C7M51_00440, A0A6P1PUN1)
  inosine + ATP = IMP + ADP + H(+) [RHEA:21140]
  guanosine + ATP = GMP + ADP + H(+) [RHEA:27710]

Pathway: IMP biosynthesis via salvage pathway (purine metabolism) in Mixta intestinalis.
